Phosphatidylethanolamine biosynthesis in Vreelandella nigrificans

Class: Phospholipid metabolism. Proteins placed by automatic annotation (unreviewed entries).

Sub-pathway: phosphatidylethanolamine from CDP-diacylglycerol
Step 2 of 2: phosphatidylserine decarboxylase (EC 4.1.1.65). Genes: psd (CPA45_00075, A0A2A4HR14)
  a 1,2-diacyl-sn-glycero-3-phospho-L-serine + H(+) = a 1,2-diacyl-sn-glycero-3-phosphoethanolamine + CO2 [RHEA:20828]
